L-histidine biosynthesis in Fischerella thermalis JSC-11

Class: Amino-acid biosynthesis. Proteins placed by automatic annotation (unreviewed entries).

Sub-pathway: L-histidine from 5-phospho-alpha-D-ribose 1-diphosphate
Step 1 of 9: ATP phosphoribosyltransferase (EC 2.4.2.17). Genes: hisG (FJSC11DRAFT_1913, G6FT16)
  1-(5-phospho-beta-D-ribosyl)-ATP + diphosphate = 5-phospho-alpha-D-ribose 1-diphosphate + ATP [RHEA:18473]
Step 3 of 9: phosphoribosyl-AMP cyclohydrolase (EC 3.5.4.19); phosphoribosyl-ATP diphosphatase (EC 3.6.1.31). Genes: hisI (FJSC11DRAFT_0320, G6FN73)
  1-(5-phospho-beta-D-ribosyl)-5'-AMP + H2O = 1-(5-phospho-beta-D-ribosyl)-5-[(5-phospho-beta-D-ribosylamino)methylideneamino]imidazole-4-carboxamide [RHEA:20049]
  1-(5-phospho-beta-D-ribosyl)-ATP + H2O = 1-(5-phospho-beta-D-ribosyl)-5'-AMP + diphosphate + H(+) [RHEA:22828]
Step 4 of 9: 1-(5-phosphoribosyl)-5-[(5-phosphoribosylamino)methylideneamino]imidazole-4-carboxamide isomerase (EC 5.3.1.16). Genes: hisA (FJSC11DRAFT_0286, G6FN39)
  1-(5-phospho-beta-D-ribosyl)-5-[(5-phospho-beta-D-ribosylamino)methylideneamino]imidazole-4-carboxamide = 5-[(5-phospho-1-deoxy-D-ribulos-1-ylimino)methylamino]-1-(5-phospho-beta-D-ribosyl)imidazole-4-carboxamide [RHEA:15469]
Step 5 of 9: imidazole glycerol-phosphate synthase (EC 4.3.2.10). Genes: hisF (FJSC11DRAFT_3294, G6FWP5)
  5-[(5-phospho-1-deoxy-D-ribulos-1-ylimino)methylamino]-1-(5-phospho-beta-D-ribosyl)imidazole-4-carboxamide + L-glutamine = D-erythro-1-(imidazol-4-yl)glycerol 3-phosphate + 5-amino-1-(5-phospho-beta-D-ribosyl)imidazole-4-carboxamide + L-glutamate + H(+) [RHEA:24793]
Step 5 of 9: imidazole glycerol-phosphate synthase (EC 4.3.2.10); glutaminase (EC 3.5.1.2). Genes: hisH (FJSC11DRAFT_3109, G6FW18)
  5-[(5-phospho-1-deoxy-D-ribulos-1-ylimino)methylamino]-1-(5-phospho-beta-D-ribosyl)imidazole-4-carboxamide + L-glutamine = D-erythro-1-(imidazol-4-yl)glycerol 3-phosphate + 5-amino-1-(5-phospho-beta-D-ribosyl)imidazole-4-carboxamide + L-glutamate + H(+) [RHEA:24793]
  L-glutamine + H2O = L-glutamate + NH4(+) [RHEA:15889]
Step 6 of 9: imidazoleglycerol-phosphate dehydratase (EC 4.2.1.19). Genes: hisB (FJSC11DRAFT_4089, G6FYZ0)
  D-erythro-1-(imidazol-4-yl)glycerol 3-phosphate = 3-(imidazol-4-yl)-2-oxopropyl phosphate + H2O [RHEA:11040]
Step 7 of 9: histidinol-phosphate transaminase (EC 2.6.1.9). Genes: hisC (FJSC11DRAFT_2702, G6FV05)
  L-histidinol phosphate + 2-oxoglutarate = 3-(imidazol-4-yl)-2-oxopropyl phosphate + L-glutamate [RHEA:23744]
Step 9 of 9: histidinol dehydrogenase (EC 1.1.1.23). Genes: hisD (FJSC11DRAFT_1948, G6FS52), hisD (FJSC11DRAFT_2264, G6FTR7)
  L-histidinol + 2 NAD(+) + H2O = L-histidine + 2 NADH + 3 H(+) [RHEA:20641]

Not placed at a step:
Other members. Genes: hisZ (FJSC11DRAFT_2824, G6FVC7)
